Pathway: Folate transport and metabolism - Candidatus Nanohalovita haloferacivicina
KEGG pathway nhf04981
Organism: Candidatus Nanohalovita haloferacivicina (Prokaryotes > Archaea > Nanohalarchaeota > Nanohalovita)
Projected from a reference pathway through KEGG orthologs, so not all of it need apply to this organism.
Only part of this genome's gene assignments is listed here.
Class: Organismal Systems > Digestive system

Genes:
glyA (HBNXNv_0142): glycine hydroxymethyltransferase [K00600; EC 2.1.2.1]
